EMBL GEMs Skermanella aerolata KACC 11604 5416T 32: Nucleotide Salvage Pathway
Organism: Skermanella aerolata KACC 11604 5416T 32
100 reactions and 70 genes.
The model file names no subsystems; reactions are grouped by the subsystem or pathway that their identifiers have in BiGG, VMH, KEGG or MetaCyc, so a group may be only a fragment of its pathway.

reaction | equation | compartment | EC | gene rule | PMID
23PDE2pp: 2',3'-cyclic-nucleotide phosphodiesterase (UMP) (periplasm) | 2',3'-Cyclic UMP + H2O → 3'-UMP + H+ | periplasm | 3.1.4.16 | WP_052831503.1 | -
3NTD2pp: 3'-nucleotidase (UMP) (periplasm) | 3'-UMP + H2O → Phosphate + Uridine | periplasm | 3.1.3.6 | WP_052831503.1 | -
23PDE4pp: 2',3'-cyclic-nucleotide phosphodiesterase (CMP) (periplasm) | 2',3'-Cyclic CMP + H2O → 3'-cmp + H+ | periplasm | 3.1.4.16 | WP_052831503.1 | -
3NTD4pp: 3'-nucleotidase (CMP) (periplasm) | 3'-cmp + H2O → Cytidine + Phosphate | periplasm | 3.1.3.6 | WP_052831503.1 | -
23PDE7pp: 2',3'-cyclic-nucleotide phosphodiesterase (AMP) (periplasm) | 2',3'-Cyclic AMP + H2O → 3'-AMP + H+ | periplasm | 3.1.4.16 | WP_052831503.1 | -
3NTD7pp: 3'-nucleotidase (AMP) (periplasm) | 3'-AMP + H2O → Adenosine + Phosphate | periplasm | 3.1.3.6 | WP_052831503.1 | -
23PDE9pp: 2',3'-cyclic-nucleotide phosphodiesterase (GMP) (periplasm) | 2',3'-Cyclic GMP + H2O → 3'-GMP + H+ | periplasm | 3.1.4.16 | WP_052831503.1 | -
3NTD9pp: 3'-nucleotidase (GMP) (periplasm) | 3'-GMP + H2O → Guanosine + Phosphate | periplasm | 3.1.3.6 | WP_052831503.1 | -
ADK1: Adenylate kinase | AMP + ATP ⇌ 2 ADP | cytosol | 2.7.4.3 | WP_044425937.1 | -
ADK3: Adentylate kinase (GTP) | AMP + GTP ⇌ ADP + GDP | cytosol | 2.7.4.4 | WP_044425937.1 | -
ADNCYC: Adenylate cyclase | ATP → CAMP + Diphosphate | cytosol | 4.6.1.1 | WP_044426537.1 or WP_044431659.1 or WP_044432115.1 or WP_044432502.1 or WP_052830773.1 or WP_052831947.1 or (WP_052831268.1 and WP_052831540.1) | -
PDE1: 3',5'-cyclic-nucleotide phosphodiesterase | CAMP + H2O → AMP + H+ | cytosol | 3.1.4.53 | WP_044433664.1 or WP_052831269.1 or WP_084720419.1 | -
ADPRDP: ADPribose diphosphatase | ADPribose + H2O → AMP + 2 H+ + Alpha-D-Ribose 5-phosphate | cytosol | 3.6.1.13 | WP_044428599.1 or WP_044432095.1 or WP_052831240.1 or WP_084720725.1 | -
AMPN: AMP nucleosidase | AMP + H2O → Adenine + Alpha-D-Ribose 5-phosphate | cytosol | 3.2.2.4 | WP_044427828.1 | -
ADD: Adenine deaminase | Adenine + H+ + H2O → Hypoxanthine + Ammonium | cytosol | 3.5.4.2 | WP_044427309.1 | -
HXAND: Hypoxanthine dehydrogenase | H2O + Hypoxanthine + NAD+ → H+ + NADH + Xanthine | cytosol | 1.17.1.4 | WP_044427498.1 or WP_044433289.1 or (WP_044434111.1 and WP_044434113.1) | -
PUNP7: Purine-nucleoside phosphorylase (Xanthosine) | Phosphate + Xanthosine ⇌ Alpha-D-Ribose 1-phosphate + Xanthine | cytosol | 2.4.2.1 | WP_044433071.1 | -
PUNP1: Purine-nucleoside phosphorylase (Adenosine) | Adenosine + Phosphate ⇌ Adenine + Alpha-D-Ribose 1-phosphate | cytosol | 2.4.2.1 | WP_044433071.1 | -
ADPT: Adenine phosphoribosyltransferase | Adenine + 5-Phospho-alpha-D-ribose 1-diphosphate → AMP + Diphosphate | cytosol | 2.4.2.8 | WP_044429076.1 | -
PUNP2: Purine-nucleoside phosphorylase (Deoxyadenosine) | Deoxyadenosine + Phosphate ⇌ 2-Deoxy-D-ribose 1-phosphate + Adenine | cytosol | 2.4.2.1 | WP_044433071.1 | -
DURIPP: Deoxyuridine phosphorylase | Deoxyuridine + Phosphate ⇌ 2-Deoxy-D-ribose 1-phosphate + Uracil | cytosol | 2.4.2.4 | WP_044433072.1 | -
PUNP4: Purine-nucleoside phosphorylase (Deoxyguanosine) | Deoxyguanosine + Phosphate ⇌ 2-Deoxy-D-ribose 1-phosphate + Guanine | cytosol | 2.4.2.4 | WP_044433071.1 | -
PUNP6: Purine-nucleoside phosphorylase (Deoxyinosine) | Deoxyinosine + Phosphate ⇌ 2-Deoxy-D-ribose 1-phosphate + Hypoxanthine | cytosol | 2.4.2.4 | WP_044433071.1 | -
TMDPP: Thymidine phosphorylase | Phosphate + Thymidine ⇌ 2-Deoxy-D-ribose 1-phosphate + Thymine | cytosol | 2.4.2.4 | WP_044433072.1 | -
HXPRT: Hypoxanthine phosphoribosyltransferase (Hypoxanthine) | Hypoxanthine + 5-Phospho-alpha-D-ribose 1-diphosphate → IMP + Diphosphate | cytosol | 2.4.2.8 | WP_044431573.1 | -
NTD11: 5'-nucleotidase (IMP) | H2O + IMP → Inosine + Phosphate | cytosol | 3.1.3.5 | WP_044431238.1 | -
INSH: Inosine hydrolase | H2O + Inosine → Hypoxanthine + D-Ribose | cytosol | 3.2.2.8 | WP_044428793.1 | -
PUNP5: Purine-nucleoside phosphorylase (Inosine) | Inosine + Phosphate ⇌ Hypoxanthine + Alpha-D-Ribose 1-phosphate | cytosol | 2.4.2.15 | WP_044433071.1 | -
PUNP3: Purine-nucleoside phosphorylase (Guanosine) | Guanosine + Phosphate ⇌ Guanine + Alpha-D-Ribose 1-phosphate | cytosol | 2.4.2.15 | WP_044433071.1 | -
GUAD: Guanine deaminase | Guanine + H+ + H2O → Ammonium + Xanthine | cytosol | 3.5.4.3 | WP_044426077.1 | -
XAND: Xanthine dehydrogenase | H2O + NAD+ + Xanthine → H+ + NADH + Urate | cytosol | 1.17.1.4 | WP_044427498.1 or WP_044433289.1 or (WP_044434111.1 and WP_044434113.1) | -
XPPT: Xanthine phosphoribosyltransferase | 5-Phospho-alpha-D-ribose 1-diphosphate + Xanthine → Diphosphate + Xanthosine 5'-phosphate | cytosol | 2.4.2.8 | WP_044431573.1 | -
NTD10: 5'-nucleotidase (XMP) | H2O + Xanthosine 5'-phosphate → Phosphate + Xanthosine | cytosol | 3.1.3.5 | WP_044431238.1 or WP_052831503.1 | -
XTSNH: Xanthosine hydrolase | H2O + Xanthosine → D-Ribose + Xanthine | cytosol | 3.2.2.1 | WP_044428793.1 | -
GUAPRT: Guanine phosphoribosyltransferase | Guanine + 5-Phospho-alpha-D-ribose 1-diphosphate → GMP + Diphosphate | cytosol | 2.4.2.8 | WP_044429076.1 or WP_044431573.1 | -
GK1: Guanylate kinase (GMP:ATP) | ATP + GMP ⇌ ADP + GDP | cytosol | 2.7.4.8 | WP_044425757.1 or WP_044429510.1 | -
NTD9: 5'-nucleotidase (GMP) | GMP + H2O → Guanosine + Phosphate | cytosol | 3.1.3.5 | WP_044431238.1 or WP_052831503.1 | -
UPPRT: Uracil phosphoribosyltransferase | 5-Phospho-alpha-D-ribose 1-diphosphate + Uracil → Diphosphate + UMP | cytosol | 2.4.2.9 | WP_044432375.1 | -
NTD2: 5'-nucleotidase (UMP) | H2O + UMP → Phosphate + Uridine | cytosol | 3.1.3.5 | WP_044431238.1 or WP_044431787.1 or WP_052831503.1 or WP_084720779.1 | -
UMPK: UMP kinase | ATP + UMP ⇌ ADP + UDP | cytosol | 2.7.4.4 | WP_044436116.1 or WP_084720504.1 | -
ATPHs: ATP amine hydrolysis (spontaneous) | ATP + H+ + H2O → ITP + Ammonium | cytosol | 3.5.4.18 | none (spontaneous) | -
ADK4: Adentylate kinase (ITP) | AMP + ITP ⇌ ADP + IDP | cytosol | - | WP_044425937.1 | -
NTP10: Nucleoside-triphosphatase (ITP) | H2O + ITP → H+ + IDP + Phosphate | cytosol | 3.6.1.5 | WP_044432871.1 | -
NTPP9: Nucleoside triphosphate pyrophosphorylase (itp) | H2O + ITP → H+ + IMP + Diphosphate | cytosol | 3.6.1.8 | WP_044428287.1 | -
CSND: Cytosine deaminase | Cytosine + H+ + H2O → Ammonium + Uracil | cytosol | 3.5.4.1 | WP_044426051.1 or WP_084720585.1 or WP_084721207.1 | -
CYTK1: Cytidylate kinase (CMP) | ATP + CMP ⇌ ADP + CDP | cytosol | 2.7.4.25 | WP_044436116.1 | -
NDPK3: Nucleoside-diphosphate kinase (ATP:CDP) | ATP + CDP ⇌ ADP + CTP | cytosol | 2.7.4.6 | WP_044425752.1 | -
NTP5: Nucleoside-triphosphatase (CTP) | CTP + H2O → CDP + H+ + Phosphate | cytosol | 3.6.1.5 | WP_044432871.1 | -
RNDR3: Ribonucleoside-diphosphate reductase (CDP) | CDP + Reduced thioredoxin → DCDP + H2O + Oxidized thioredoxin | cytosol | 1.17.4.1 | WP_044425390.1 or WP_044428196.1 or WP_044429557.1 or WP_044435043.1 | -
CYTK2: Cytidylate kinase (dCMP) | ATP + DCMP ⇌ ADP + DCDP | cytosol | 2.7.4.25 | WP_044436116.1 | -
NDPK7: Nucleoside-diphosphate kinase (ATP:dCDP) | ATP + DCDP ⇌ ADP + DCTP | cytosol | 2.7.4.6 | WP_044425752.1 | -
DCTPD: DCTP deaminase | DCTP + H+ + H2O → DUTP + Ammonium | cytosol | 3.5.4.13 | WP_044427123.1 | -
DUTPDP: DUTP diphosphatase | DUTP + H2O → DUMP + H+ + Diphosphate | cytosol | 3.6.1.23 | WP_084721184.1 | -
NTD1: 5'-nucleotidase (dUMP) | DUMP + H2O → Deoxyuridine + Phosphate | cytosol | 3.1.3.89 | WP_044431238.1 or WP_052831503.1 or WP_084720779.1 | -
TMDS: Thymidylate synthase | DUMP + 5,10-Methylenetetrahydrofolate → 7,8-Dihydrofolate + DTMP | cytosol | 2.1.1.45 | WP_044436154.1 | -
DTMPK: DTMP kinase | ATP + DTMP ⇌ ADP + DTDP | cytosol | 2.7.4.9 | WP_044432081.1 | -
NDPK4: Nucleoside-diphosphate kinase (ATP:dTDP) | ATP + DTDP ⇌ ADP + DTTP | cytosol | 2.7.4.6 | WP_044425752.1 | -
NTPP7: Nucleoside triphosphate pyrophosphorylase (dttp) | DTTP + H2O → DTMP + H+ + Diphosphate | cytosol | 3.6.1.19 | WP_044432073.1 | -
NTD5: 5'-nucleotidase (dTMP) | DTMP + H2O → Phosphate + Thymidine | cytosol | 3.1.3.89 | WP_044431238.1 or WP_052831503.1 or WP_084720779.1 | -
TMDK1: Thymidine kinase (ATP:thymidine) | ATP + Thymidine → ADP + DTMP + H+ | cytosol | 2.7.1.21 | - | -
URIDK2r: Uridylate kinase (dUMP) | ATP + DUMP ⇌ ADP + DUDP | cytosol | 2.7.4.9 | WP_044436116.1 | -
NDPK6: Nucleoside-diphosphate kinase (ATP:dUDP) | ATP + DUDP ⇌ ADP + DUTP | cytosol | 2.7.4.6 | WP_044425752.1 | -
NTPP3: Nucleoside triphosphate pyrophosphorylase (dctp) | DCTP + H2O → DCMP + H+ + Diphosphate | cytosol | 3.6.1.65 | WP_044432073.1 | -
NTD3: 5'-nucleotidase (dCMP) | DCMP + H2O → Deoxycytidine + Phosphate | cytosol | 3.1.3.89 | WP_044431238.1 or WP_052831503.1 | -
DCYTD: Deoxycytidine deaminase | Deoxycytidine + H+ + H2O → Deoxyuridine + Ammonium | cytosol | 3.5.4.5 | WP_044433070.1 | -
NTPP4: Nucleoside triphosphate pyrophosphorylase (ctp) | CTP + H2O → CMP + H+ + Diphosphate | cytosol | 3.6.1.8 | WP_044432073.1 | -
DGUNC: Diguanylate cyclase | 2 GTP → 2 Diphosphate + Cyclic diguanosine monophosphate | cytosol | - | WP_044425653.1 or WP_044425654.1 or WP_044426212.1 or WP_044426261.1 or WP_044427248.1 or WP_044427776.1 or WP_044430752.1 or WP_044431844.1 or WP_044435625.1 or WP_052830927.1 or WP_052831038.1 or WP_084720419.1 or WP_084720586.1 | -
GTPHs: GTP amine hydrolysis (spontaneous) | GTP + H+ + H2O → Ammonium + XTP | cytosol | - | none (spontaneous) | -
NTPP11: Nucleoside triphosphate pyrophosphorylase (xtp) | H2O + XTP → H+ + Diphosphate + Xanthosine 5'-phosphate | cytosol | 3.6.1.66 | WP_044428287.1 | -
GUACYC: Guanylate cyclase | GTP → 3',5'-Cyclic GMP + Diphosphate | cytosol | 4.6.1.2 | WP_044432502.1 | -
PDE4: 3',5'-cyclic-nucleotide phosphodiesterase | 3',5'-Cyclic GMP + H2O → GMP + H+ | cytosol | 3.1.4.35 | WP_044433664.1 or WP_052831269.1 | -
LDGUNPD: Linear diguanylate phosphodiesterase | H2O + 5-Phosphoguanylyl(3->5)guanosine → 2 GMP + H+ | cytosol | - | - | -
NDPK1: Nucleoside-diphosphate kinase (ATP:GDP) | ATP + GDP ⇌ ADP + GTP | cytosol | 2.7.4.6 | WP_044425752.1 | -
NDPK2: Nucleoside-diphosphate kinase (ATP:UDP) | ATP + UDP ⇌ ADP + UTP | cytosol | 2.7.4.6 | WP_044425752.1 | -
NTPP8: Nucleoside triphosphate pyrophosphorylase (utp) | H2O + UTP → H+ + Diphosphate + UMP | cytosol | 3.6.1.8 | WP_044432073.1 | -
NNATr: Nicotinate-nucleotide adenylyltransferase | ATP + H+ + Nicotinate D-ribonucleotide ⇌ Deamino-NAD+ + Diphosphate | cytosol | 2.7.7.18 | WP_044433034.1 | -
NTD4: 5'-nucleotidase (CMP) | CMP + H2O → Cytidine + Phosphate | cytosol | 3.1.3.91 | WP_044431238.1 or WP_044431787.1 or WP_052831503.1 | -
CYTD: Cytidine deaminase | Cytidine + H+ + H2O → Ammonium + Uridine | cytosol | 3.5.4.5 | WP_044433070.1 | -
NTD7: 5'-nucleotidase (AMP) | AMP + H2O → Adenosine + Phosphate | cytosol | 3.1.3.5 | WP_044431238.1 or WP_052831503.1 | -
ADA: Adenosine deaminase | Adenosine + H+ + H2O → Inosine + Ammonium | cytosol | 3.5.4.4 | WP_044433074.1 | -
ADNK1: Adenosine kinase | Adenosine + ATP → ADP + AMP + H+ | cytosol | 2.7.1.74 | WP_044425937.1 or WP_044428397.1 or WP_052832212.1 | -
NTP3: Nucleoside-triphosphatase (GTP) | GTP + H2O → GDP + H+ + Phosphate | cytosol | 3.6.5.6 | WP_044432871.1 | -
NTPP2: Nucleoside triphosphate pyrophosphorylase (gtp) | GTP + H2O → GMP + H+ + Diphosphate | cytosol | 3.6.1.8 | WP_044432073.1 | -
NTPP6: Nucleoside triphosphate pyrophosphorylase (atp) | ATP + H2O → AMP + H+ + Diphosphate | cytosol | 3.6.1.8 | WP_044432073.1 | -
RNDR1: Ribonucleoside-diphosphate reductase (ADP) | ADP + Reduced thioredoxin → DADP + H2O + Oxidized thioredoxin | cytosol | 1.17.4.1 | WP_044425390.1 or WP_044428196.1 or WP_044429557.1 or WP_044435043.1 | -
DADK: Deoxyadenylate kinase | ATP + DAMP ⇌ ADP + DADP | cytosol | 2.7.4.3 | WP_044425937.1 | -
NDPK8: Nucleoside-diphosphate kinase (ATP:dADP) | ATP + DADP ⇌ ADP + DATP | cytosol | 2.7.4.6 | WP_044425752.1 | -
DATPHs: DATP amine hydrolysis (spontaneous) | DATP + H+ + H2O → DITP + Ammonium | cytosol | - | none (spontaneous) | -
NTPP10: Nucleoside triphosphate pyrophosphorylase (ditp) | DITP + H2O → DIMP + H+ + Diphosphate | cytosol | 3.6.1.66 | WP_044428287.1 | -
NTD12: 5'-nucleotidase (dIMP) | DIMP + H2O → Deoxyinosine + Phosphate | cytosol | - | WP_044431238.1 | -
NTPP5: Nucleoside triphosphate pyrophosphorylase (datp) | DATP + H2O → DAMP + H+ + Diphosphate | cytosol | 3.6.1.19 | WP_044432073.1 | -
NTD6: 5'-nucleotidase (dAMP) | DAMP + H2O → Deoxyadenosine + Phosphate | cytosol | 3.1.3.89 | WP_044431238.1 or WP_052831503.1 | -
DADA: Deoxyadenosine deaminase | Deoxyadenosine + H+ + H2O → Deoxyinosine + Ammonium | cytosol | 3.5.4.4 | WP_044433074.1 | -
RNDR2: Ribonucleoside-diphosphate reductase (GDP) | GDP + Reduced thioredoxin → DGDP + H2O + Oxidized thioredoxin | cytosol | 1.17.4.1 | WP_044425390.1 or WP_044428196.1 or WP_044429557.1 or WP_044435043.1 | -
DGK1: Deoxyguanylate kinase (dGMP:ATP) | ATP + DGMP ⇌ ADP + DGDP | cytosol | 2.7.4.8 | WP_044425757.1 or WP_044429510.1 | -
NDPK5: Nucleoside-diphosphate kinase (ATP:dGDP) | ATP + DGDP ⇌ ADP + DGTP | cytosol | 2.7.4.6 | WP_044425752.1 | -
NTPP1: Nucleoside triphosphate pyrophosphorylase (dgtp) | DGTP + H2O → DGMP + H+ + Diphosphate | cytosol | 3.6.1.19 | WP_044432073.1 | -
NTD8: 5'-nucleotidase (dGMP) | DGMP + H2O → Deoxyguanosine + Phosphate | cytosol | 3.1.3.89 | WP_044431238.1 or WP_052831503.1 | -
NTPTP1: Nucleoside triphosphate tripolyhydrolase | DGTP + H2O → Deoxyguanosine + Inorganic triphosphate | cytosol | 3.1.5.1 | WP_044436778.1 | -
RNDR4: Ribonucleoside-diphosphate reductase (UDP) | Reduced thioredoxin + UDP → DUDP + H2O + Oxidized thioredoxin | cytosol | 1.17.4.1 | WP_044425390.1 or WP_044428196.1 or WP_044429557.1 or WP_044435043.1 | -